Organism: Oryza sativa Indica Group
Source: PlantRegMap (part 2 of 9)
Method: promoter scan with the factor's binding motif, no further support

Genes with the motif in their promoter, continued:
BGIOSGA004403, BGIOSGA004406, BGIOSGA004410, BGIOSGA004413, BGIOSGA004416, BGIOSGA004420, BGIOSGA004421, BGIOSGA004422, BGIOSGA004423, BGIOSGA004428, BGIOSGA004431, BGIOSGA004432, BGIOSGA004433, BGIOSGA004439, BGIOSGA004441, BGIOSGA004445, BGIOSGA004446, BGIOSGA004448, BGIOSGA004450, BGIOSGA004451, BGIOSGA004452, BGIOSGA004456, BGIOSGA004458, BGIOSGA004459, BGIOSGA004461,
BGIOSGA004462, BGIOSGA004464, BGIOSGA004465, BGIOSGA004466, BGIOSGA004467, BGIOSGA004468, BGIOSGA004469, BGIOSGA004470, BGIOSGA004471, BGIOSGA004472, BGIOSGA004478, BGIOSGA004479, BGIOSGA004480, BGIOSGA004481, BGIOSGA004484, BGIOSGA004487, BGIOSGA004493, BGIOSGA004495, BGIOSGA004499, BGIOSGA004502, BGIOSGA004506, BGIOSGA004507, BGIOSGA004508, BGIOSGA004510, BGIOSGA004513,
BGIOSGA004515, BGIOSGA004518, BGIOSGA004519, BGIOSGA004524, BGIOSGA004525, BGIOSGA004529, BGIOSGA004530, BGIOSGA004531, BGIOSGA004532, BGIOSGA004534, BGIOSGA004536, BGIOSGA004539, BGIOSGA004546, BGIOSGA004553, BGIOSGA004554, BGIOSGA004556, BGIOSGA004558, BGIOSGA004559, BGIOSGA004561, BGIOSGA004562, BGIOSGA004564, BGIOSGA004566, BGIOSGA004567, BGIOSGA004577, BGIOSGA004581,
BGIOSGA004586, BGIOSGA004590, BGIOSGA004597, BGIOSGA004600, BGIOSGA004605, BGIOSGA004609, BGIOSGA004611, BGIOSGA004612, BGIOSGA004617, BGIOSGA004618, BGIOSGA004619, BGIOSGA004620, BGIOSGA004621, BGIOSGA004625, BGIOSGA004629, BGIOSGA004632, BGIOSGA004638, BGIOSGA004639, BGIOSGA004640, BGIOSGA004641, BGIOSGA004643, BGIOSGA004645, BGIOSGA004646, BGIOSGA004647, BGIOSGA004648,
BGIOSGA004650, BGIOSGA004651, BGIOSGA004652, BGIOSGA004653, BGIOSGA004654, BGIOSGA004656, BGIOSGA004658, BGIOSGA004659, BGIOSGA004660, BGIOSGA004664, BGIOSGA004665, BGIOSGA004666, BGIOSGA004667, BGIOSGA004673, BGIOSGA004676, BGIOSGA004680, BGIOSGA004681, BGIOSGA004682, BGIOSGA004683, BGIOSGA004684, BGIOSGA004685, BGIOSGA004687, BGIOSGA004689, BGIOSGA004690, BGIOSGA004692,
BGIOSGA004694, BGIOSGA004700, BGIOSGA004706, BGIOSGA004707, BGIOSGA004708, BGIOSGA004709, BGIOSGA004710, BGIOSGA004713, BGIOSGA004715, BGIOSGA004722, BGIOSGA004725, BGIOSGA004727, BGIOSGA004730, BGIOSGA004732, BGIOSGA004735, BGIOSGA004738, BGIOSGA004739, BGIOSGA004743, BGIOSGA004745, BGIOSGA004748, BGIOSGA004750, BGIOSGA004751, BGIOSGA004752, BGIOSGA004754, BGIOSGA004755,
BGIOSGA004762, BGIOSGA004763, BGIOSGA004765, BGIOSGA004769, BGIOSGA004773, BGIOSGA004774, BGIOSGA004777, BGIOSGA004781, BGIOSGA004782, BGIOSGA004783, BGIOSGA004785, BGIOSGA004789, BGIOSGA004793, BGIOSGA004797, BGIOSGA004799, BGIOSGA004801, BGIOSGA004802, BGIOSGA004814, BGIOSGA004816, BGIOSGA004831, BGIOSGA004834, BGIOSGA004835, BGIOSGA004836, BGIOSGA004839, BGIOSGA004846,
BGIOSGA004847, BGIOSGA004849, BGIOSGA004852, BGIOSGA004853, BGIOSGA004856, BGIOSGA004859, BGIOSGA004861, BGIOSGA004864, BGIOSGA004866, BGIOSGA004868, BGIOSGA004869, BGIOSGA004870, BGIOSGA004872, BGIOSGA004873, BGIOSGA004877, BGIOSGA004878, BGIOSGA004883, BGIOSGA004884, BGIOSGA004887, BGIOSGA004889, BGIOSGA004891, BGIOSGA004894, BGIOSGA004895, BGIOSGA004897, BGIOSGA004901,
BGIOSGA004902, BGIOSGA004903, BGIOSGA004904, BGIOSGA004907, BGIOSGA004908, BGIOSGA004911, BGIOSGA004913, BGIOSGA004914, BGIOSGA004920, BGIOSGA004924, BGIOSGA004926, BGIOSGA004928, BGIOSGA004930, BGIOSGA004931, BGIOSGA004933, BGIOSGA004937, BGIOSGA004939, BGIOSGA004944, BGIOSGA004945, BGIOSGA004946, BGIOSGA004947, BGIOSGA004950, BGIOSGA004951, BGIOSGA004952, BGIOSGA004954,
BGIOSGA004955, BGIOSGA004961, BGIOSGA004966, BGIOSGA004967, BGIOSGA004970, BGIOSGA004974, BGIOSGA004977, BGIOSGA004978, BGIOSGA004979, BGIOSGA004981, BGIOSGA004982, BGIOSGA004986, BGIOSGA004987, BGIOSGA004988, BGIOSGA004989, BGIOSGA004990, BGIOSGA004991, BGIOSGA004992, BGIOSGA004994, BGIOSGA004995, BGIOSGA004996, BGIOSGA004998, BGIOSGA005002, BGIOSGA005003, BGIOSGA005009,
BGIOSGA005010, BGIOSGA005012, BGIOSGA005014, BGIOSGA005016, BGIOSGA005018, BGIOSGA005021, BGIOSGA005023, BGIOSGA005025, BGIOSGA005026, BGIOSGA005027, BGIOSGA005028, BGIOSGA005029, BGIOSGA005030, BGIOSGA005031, BGIOSGA005036, BGIOSGA005038, BGIOSGA005040, BGIOSGA005042, BGIOSGA005043, BGIOSGA005044, BGIOSGA005045, BGIOSGA005047, BGIOSGA005051, BGIOSGA005053, BGIOSGA005054,
BGIOSGA005056, BGIOSGA005057, BGIOSGA005058, BGIOSGA005062, BGIOSGA005065, BGIOSGA005066, BGIOSGA005068, BGIOSGA005070, BGIOSGA005071, BGIOSGA005072, BGIOSGA005073, BGIOSGA005075, BGIOSGA005083, BGIOSGA005087, BGIOSGA005090, BGIOSGA005091, BGIOSGA005092, BGIOSGA005097, BGIOSGA005099, BGIOSGA005101, BGIOSGA005102, BGIOSGA005103, BGIOSGA005104, BGIOSGA005105, BGIOSGA005108,
BGIOSGA005109, BGIOSGA005113, BGIOSGA005114, BGIOSGA005116, BGIOSGA005118, BGIOSGA005119, BGIOSGA005120, BGIOSGA005122, BGIOSGA005126, BGIOSGA005131, BGIOSGA005133, BGIOSGA005138, BGIOSGA005144, BGIOSGA005146, BGIOSGA005160, BGIOSGA005161, BGIOSGA005162, BGIOSGA005163, BGIOSGA005164, BGIOSGA005174, BGIOSGA005179, BGIOSGA005180, BGIOSGA005181, BGIOSGA005184, BGIOSGA005185,
BGIOSGA005188, BGIOSGA005191, BGIOSGA005192, BGIOSGA005194, BGIOSGA005198, BGIOSGA005203, BGIOSGA005204, BGIOSGA005205, BGIOSGA005206, BGIOSGA005207, BGIOSGA005208, BGIOSGA005211, BGIOSGA005212, BGIOSGA005215, BGIOSGA005219, BGIOSGA005224, BGIOSGA005225, BGIOSGA005226, BGIOSGA005228, BGIOSGA005229, BGIOSGA005230, BGIOSGA005236, BGIOSGA005239, BGIOSGA005240, BGIOSGA005241,
BGIOSGA005242, BGIOSGA005244, BGIOSGA005247, BGIOSGA005249, BGIOSGA005251, BGIOSGA005252, BGIOSGA005253, BGIOSGA005254, BGIOSGA005255, BGIOSGA005256, BGIOSGA005257, BGIOSGA005258, BGIOSGA005266, BGIOSGA005268, BGIOSGA005273, BGIOSGA005274, BGIOSGA005276, BGIOSGA005279, BGIOSGA005280, BGIOSGA005282, BGIOSGA005284, BGIOSGA005285, BGIOSGA005286, BGIOSGA005288, BGIOSGA005289,
BGIOSGA005291, BGIOSGA005292, BGIOSGA005294, BGIOSGA005295, BGIOSGA005296, BGIOSGA005300, BGIOSGA005301, BGIOSGA005304, BGIOSGA005305, BGIOSGA005306, BGIOSGA005307, BGIOSGA005314, BGIOSGA005316, BGIOSGA005317, BGIOSGA005318, BGIOSGA005319, BGIOSGA005323, BGIOSGA005326, BGIOSGA005327, BGIOSGA005332, BGIOSGA005333, BGIOSGA005338, BGIOSGA005343, BGIOSGA005344, BGIOSGA005346,
BGIOSGA005348, BGIOSGA005351, BGIOSGA005352, BGIOSGA005357, BGIOSGA005360, BGIOSGA005361, BGIOSGA005363, BGIOSGA005364, BGIOSGA005367, BGIOSGA005369, BGIOSGA005370, BGIOSGA005371, BGIOSGA005372, BGIOSGA005373, BGIOSGA005376, BGIOSGA005377, BGIOSGA005382, BGIOSGA005383, BGIOSGA005384, BGIOSGA005386, BGIOSGA005391, BGIOSGA005393, BGIOSGA005399, BGIOSGA005400, BGIOSGA005403,
BGIOSGA005404, BGIOSGA005405, BGIOSGA005410, BGIOSGA005411, BGIOSGA005412, BGIOSGA005413, BGIOSGA005415, BGIOSGA005417, BGIOSGA005420, BGIOSGA005422, BGIOSGA005425, BGIOSGA005426, BGIOSGA005428, BGIOSGA005430, BGIOSGA005432, BGIOSGA005433, BGIOSGA005434, BGIOSGA005435, BGIOSGA005436, BGIOSGA005439, BGIOSGA005440, BGIOSGA005443, BGIOSGA005446, BGIOSGA005448, BGIOSGA005449,
BGIOSGA005455, BGIOSGA005456, BGIOSGA005457, BGIOSGA005459, BGIOSGA005460, BGIOSGA005463, BGIOSGA005464, BGIOSGA005465, BGIOSGA005466, BGIOSGA005467, BGIOSGA005468, BGIOSGA005472, BGIOSGA005474, BGIOSGA005476, BGIOSGA005478, BGIOSGA005481, BGIOSGA005484, BGIOSGA005485, BGIOSGA005486, BGIOSGA005487, BGIOSGA005493, BGIOSGA005494, BGIOSGA005495, BGIOSGA005497, BGIOSGA005499,
BGIOSGA005501, BGIOSGA005506, BGIOSGA005507, BGIOSGA005508, BGIOSGA005509, BGIOSGA005512, BGIOSGA005515, BGIOSGA005518, BGIOSGA005519, BGIOSGA005524, BGIOSGA005527, BGIOSGA005529, BGIOSGA005530, BGIOSGA005532, BGIOSGA005534, BGIOSGA005536, BGIOSGA005537, BGIOSGA005540, BGIOSGA005542, BGIOSGA005543, BGIOSGA005544, BGIOSGA005545, BGIOSGA005546, BGIOSGA005547, BGIOSGA005548,
BGIOSGA005553, BGIOSGA005557, BGIOSGA005559, BGIOSGA005560, BGIOSGA005561, BGIOSGA005563, BGIOSGA005567, BGIOSGA005571, BGIOSGA005572, BGIOSGA005574, BGIOSGA005577, BGIOSGA005581, BGIOSGA005582, BGIOSGA005583, BGIOSGA005584, BGIOSGA005586, BGIOSGA005587, BGIOSGA005588, BGIOSGA005589, BGIOSGA005590, BGIOSGA005595, BGIOSGA005597, BGIOSGA005600, BGIOSGA005601, BGIOSGA005603,
BGIOSGA005604, BGIOSGA005609, BGIOSGA005611, BGIOSGA005612, BGIOSGA005613, BGIOSGA005619, BGIOSGA005620, BGIOSGA005622, BGIOSGA005626, BGIOSGA005627, BGIOSGA005631, BGIOSGA005634, BGIOSGA005635, BGIOSGA005636, BGIOSGA005644, BGIOSGA005645, BGIOSGA005646, BGIOSGA005648, BGIOSGA005650, BGIOSGA005651, BGIOSGA005653, BGIOSGA005654, BGIOSGA005655, BGIOSGA005656, BGIOSGA005657,
BGIOSGA005662, BGIOSGA005664, BGIOSGA005665, BGIOSGA005666, BGIOSGA005669, BGIOSGA005670, BGIOSGA005674, BGIOSGA005678, BGIOSGA005680, BGIOSGA005681, BGIOSGA005682, BGIOSGA005683, BGIOSGA005686, BGIOSGA005687, BGIOSGA005688, BGIOSGA005689, BGIOSGA005691, BGIOSGA005693, BGIOSGA005694, BGIOSGA005696, BGIOSGA005699, BGIOSGA005702, BGIOSGA005705, BGIOSGA005706, BGIOSGA005710,
BGIOSGA005711, BGIOSGA005714, BGIOSGA005716, BGIOSGA005719, BGIOSGA005722, BGIOSGA005725, BGIOSGA005726, BGIOSGA005727, BGIOSGA005728, BGIOSGA005730, BGIOSGA005735, BGIOSGA005741, BGIOSGA005745, BGIOSGA005747, BGIOSGA005748, BGIOSGA005749, BGIOSGA005750, BGIOSGA005752, BGIOSGA005753, BGIOSGA005754, BGIOSGA005755, BGIOSGA005756, BGIOSGA005758, BGIOSGA005759, BGIOSGA005760,
BGIOSGA005761, BGIOSGA005766, BGIOSGA005771, BGIOSGA005775, BGIOSGA005781, BGIOSGA005782, BGIOSGA005787, BGIOSGA005788, BGIOSGA005789, BGIOSGA005794, BGIOSGA005795, BGIOSGA005797, BGIOSGA005799, BGIOSGA005800, BGIOSGA005801, BGIOSGA005802, BGIOSGA005812, BGIOSGA005813, BGIOSGA005815, BGIOSGA005816, BGIOSGA005821, BGIOSGA005822, BGIOSGA005823, BGIOSGA005824, BGIOSGA005837,
BGIOSGA005839, BGIOSGA005841, BGIOSGA005844, BGIOSGA005845, BGIOSGA005852, BGIOSGA005853, BGIOSGA005854, BGIOSGA005857, BGIOSGA005858, BGIOSGA005860, BGIOSGA005863, BGIOSGA005870, BGIOSGA005871, BGIOSGA005872, BGIOSGA005876, BGIOSGA005877, BGIOSGA005879, BGIOSGA005881, BGIOSGA005882, BGIOSGA005884, BGIOSGA005885, BGIOSGA005886, BGIOSGA005889, BGIOSGA005897, BGIOSGA005898,
BGIOSGA005905, BGIOSGA005906, BGIOSGA005907, BGIOSGA005908, BGIOSGA005910, BGIOSGA005911, BGIOSGA005912, BGIOSGA005913, BGIOSGA005914, BGIOSGA005915, BGIOSGA005916, BGIOSGA005919, BGIOSGA005922, BGIOSGA005929, BGIOSGA005930, BGIOSGA005931, BGIOSGA005935, BGIOSGA005938, BGIOSGA005939, BGIOSGA005942, BGIOSGA005947, BGIOSGA005949, BGIOSGA005952, BGIOSGA005954, BGIOSGA005959,
BGIOSGA005962, BGIOSGA005963, BGIOSGA005966, BGIOSGA005967, BGIOSGA005968, BGIOSGA005969, BGIOSGA005970, BGIOSGA005972, BGIOSGA005973, BGIOSGA005975, BGIOSGA005978, BGIOSGA005979, BGIOSGA005983, BGIOSGA005984, BGIOSGA005985, BGIOSGA005987, BGIOSGA005988, BGIOSGA005992, BGIOSGA005995, BGIOSGA005996, BGIOSGA005999, BGIOSGA006000, BGIOSGA006003, BGIOSGA006004, BGIOSGA006005,
BGIOSGA006008, BGIOSGA006013, BGIOSGA006014, BGIOSGA006015, BGIOSGA006017, BGIOSGA006019, BGIOSGA006023, BGIOSGA006029, BGIOSGA006031, BGIOSGA006032, BGIOSGA006034, BGIOSGA006035, BGIOSGA006039, BGIOSGA006041, BGIOSGA006046, BGIOSGA006047, BGIOSGA006050, BGIOSGA006052, BGIOSGA006054, BGIOSGA006055, BGIOSGA006061, BGIOSGA006062, BGIOSGA006063, BGIOSGA006065, BGIOSGA006067,
BGIOSGA006068, BGIOSGA006070, BGIOSGA006073, BGIOSGA006075, BGIOSGA006079, BGIOSGA006080, BGIOSGA006082, BGIOSGA006083, BGIOSGA006084, BGIOSGA006086, BGIOSGA006087, BGIOSGA006092, BGIOSGA006095, BGIOSGA006096, BGIOSGA006098, BGIOSGA006107, BGIOSGA006108, BGIOSGA006109, BGIOSGA006110, BGIOSGA006112, BGIOSGA006114, BGIOSGA006116, BGIOSGA006117, BGIOSGA006118, BGIOSGA006119,
BGIOSGA006123, BGIOSGA006124, BGIOSGA006126, BGIOSGA006130, BGIOSGA006131, BGIOSGA006132, BGIOSGA006133, BGIOSGA006134, BGIOSGA006136, BGIOSGA006137, BGIOSGA006141, BGIOSGA006143, BGIOSGA006144, BGIOSGA006147, BGIOSGA006151, BGIOSGA006155, BGIOSGA006167, BGIOSGA006170, BGIOSGA006172, BGIOSGA006175, BGIOSGA006177, BGIOSGA006179, BGIOSGA006180, BGIOSGA006181, BGIOSGA006184,
BGIOSGA006185, BGIOSGA006186, BGIOSGA006189, BGIOSGA006194, BGIOSGA006195, BGIOSGA006196, BGIOSGA006197, BGIOSGA006198, BGIOSGA006200, BGIOSGA006202, BGIOSGA006203, BGIOSGA006204, BGIOSGA006205, BGIOSGA006207, BGIOSGA006209, BGIOSGA006213, BGIOSGA006214, BGIOSGA006216, BGIOSGA006218, BGIOSGA006221, BGIOSGA006223, BGIOSGA006224, BGIOSGA006233, BGIOSGA006235, BGIOSGA006237,
BGIOSGA006238, BGIOSGA006239, BGIOSGA006242, BGIOSGA006243, BGIOSGA006246, BGIOSGA006247, BGIOSGA006249, BGIOSGA006251, BGIOSGA006252, BGIOSGA006256, BGIOSGA006258, BGIOSGA006259, BGIOSGA006261, BGIOSGA006262, BGIOSGA006263, BGIOSGA006264, BGIOSGA006267, BGIOSGA006268, BGIOSGA006271, BGIOSGA006272, BGIOSGA006273, BGIOSGA006274, BGIOSGA006275, BGIOSGA006277, BGIOSGA006279,
BGIOSGA006280, BGIOSGA006285, BGIOSGA006289, BGIOSGA006290, BGIOSGA006293, BGIOSGA006294, BGIOSGA006296, BGIOSGA006298, BGIOSGA006299, BGIOSGA006301, BGIOSGA006302, BGIOSGA006303, BGIOSGA006304, BGIOSGA006310, BGIOSGA006314, BGIOSGA006320, BGIOSGA006323, BGIOSGA006329, BGIOSGA006336, BGIOSGA006339, BGIOSGA006341, BGIOSGA006344, BGIOSGA006345, BGIOSGA006346, BGIOSGA006347,
BGIOSGA006348, BGIOSGA006349, BGIOSGA006350, BGIOSGA006351, BGIOSGA006352, BGIOSGA006356, BGIOSGA006357, BGIOSGA006362, BGIOSGA006363, BGIOSGA006366, BGIOSGA006367, BGIOSGA006368, BGIOSGA006369, BGIOSGA006373, BGIOSGA006375, BGIOSGA006376, BGIOSGA006381, BGIOSGA006382, BGIOSGA006383, BGIOSGA006384, BGIOSGA006385, BGIOSGA006386, BGIOSGA006390, BGIOSGA006398, BGIOSGA006402,
BGIOSGA006403, BGIOSGA006404, BGIOSGA006407, BGIOSGA006409, BGIOSGA006415, BGIOSGA006421, BGIOSGA006422, BGIOSGA006431, BGIOSGA006432, BGIOSGA006433, BGIOSGA006435, BGIOSGA006436, BGIOSGA006438, BGIOSGA006439, BGIOSGA006442, BGIOSGA006443, BGIOSGA006446, BGIOSGA006450, BGIOSGA006451, BGIOSGA006452, BGIOSGA006454, BGIOSGA006456, BGIOSGA006459, BGIOSGA006461, BGIOSGA006464,
BGIOSGA006465, BGIOSGA006470, BGIOSGA006471, BGIOSGA006476, BGIOSGA006478, BGIOSGA006481, BGIOSGA006482, BGIOSGA006483, BGIOSGA006486, BGIOSGA006489, BGIOSGA006491, BGIOSGA006492, BGIOSGA006493, BGIOSGA006496, BGIOSGA006497, BGIOSGA006501, BGIOSGA006507, BGIOSGA006512, BGIOSGA006513, BGIOSGA006516, BGIOSGA006518, BGIOSGA006519, BGIOSGA006520, BGIOSGA006521, BGIOSGA006522,
BGIOSGA006527, BGIOSGA006529, BGIOSGA006531, BGIOSGA006540, BGIOSGA006541, BGIOSGA006543, BGIOSGA006550, BGIOSGA006553, BGIOSGA006563, BGIOSGA006567, BGIOSGA006568, BGIOSGA006569, BGIOSGA006571, BGIOSGA006576, BGIOSGA006577, BGIOSGA006578, BGIOSGA006582, BGIOSGA006584, BGIOSGA006585, BGIOSGA006587, BGIOSGA006590, BGIOSGA006593, BGIOSGA006595, BGIOSGA006597, BGIOSGA006598,
BGIOSGA006600, BGIOSGA006602, BGIOSGA006607, BGIOSGA006614, BGIOSGA006615, BGIOSGA006616, BGIOSGA006617, BGIOSGA006623, BGIOSGA006624, BGIOSGA006630, BGIOSGA006631, BGIOSGA006633, BGIOSGA006637, BGIOSGA006640, BGIOSGA006641, BGIOSGA006646, BGIOSGA006648, BGIOSGA006651, BGIOSGA006656, BGIOSGA006657, BGIOSGA006658, BGIOSGA006660, BGIOSGA006661, BGIOSGA006662, BGIOSGA006663,
BGIOSGA006664, BGIOSGA006667, BGIOSGA006670, BGIOSGA006671, BGIOSGA006672, BGIOSGA006673, BGIOSGA006674, BGIOSGA006679, BGIOSGA006680, BGIOSGA006685, BGIOSGA006686, BGIOSGA006687, BGIOSGA006688, BGIOSGA006689, BGIOSGA006691, BGIOSGA006692, BGIOSGA006693, BGIOSGA006694, BGIOSGA006695, BGIOSGA006700, BGIOSGA006703, BGIOSGA006705, BGIOSGA006707, BGIOSGA006709, BGIOSGA006710,
BGIOSGA006712, BGIOSGA006714, BGIOSGA006715, BGIOSGA006718, BGIOSGA006720, BGIOSGA006728, BGIOSGA006729, BGIOSGA006732, BGIOSGA006733, BGIOSGA006734, BGIOSGA006736, BGIOSGA006737, BGIOSGA006738, BGIOSGA006739, BGIOSGA006740, BGIOSGA006744, BGIOSGA006745, BGIOSGA006746, BGIOSGA006748, BGIOSGA006749, BGIOSGA006752, BGIOSGA006753, BGIOSGA006755, BGIOSGA006756, BGIOSGA006761,
BGIOSGA006765, BGIOSGA006766, BGIOSGA006770, BGIOSGA006772, BGIOSGA006773, BGIOSGA006774, BGIOSGA006776, BGIOSGA006777, BGIOSGA006779, BGIOSGA006782, BGIOSGA006787, BGIOSGA006788, BGIOSGA006789, BGIOSGA006791, BGIOSGA006792, BGIOSGA006794, BGIOSGA006797, BGIOSGA006799, BGIOSGA006802, BGIOSGA006805, BGIOSGA006810, BGIOSGA006814, BGIOSGA006821, BGIOSGA006822, BGIOSGA006823,
BGIOSGA006824, BGIOSGA006826, BGIOSGA006827, BGIOSGA006829, BGIOSGA006831, BGIOSGA006833, BGIOSGA006836, BGIOSGA006837, BGIOSGA006840, BGIOSGA006842, BGIOSGA006844, BGIOSGA006847, BGIOSGA006849, BGIOSGA006850, BGIOSGA006852, BGIOSGA006855, BGIOSGA006856, BGIOSGA006857, BGIOSGA006858, BGIOSGA006860, BGIOSGA006861, BGIOSGA006863, BGIOSGA006864, BGIOSGA006865, BGIOSGA006869,
BGIOSGA006871, BGIOSGA006872, BGIOSGA006873, BGIOSGA006874, BGIOSGA006875, BGIOSGA006879, BGIOSGA006884, BGIOSGA006886, BGIOSGA006889, BGIOSGA006891, BGIOSGA006892, BGIOSGA006893, BGIOSGA006898, BGIOSGA006899, BGIOSGA006900, BGIOSGA006902, BGIOSGA006903, BGIOSGA006908, BGIOSGA006910, BGIOSGA006911, BGIOSGA006913, BGIOSGA006918, BGIOSGA006920, BGIOSGA006921, BGIOSGA006922,
BGIOSGA006925, BGIOSGA006926, BGIOSGA006927, BGIOSGA006928, BGIOSGA006929, BGIOSGA006931, BGIOSGA006932, BGIOSGA006933, BGIOSGA006934, BGIOSGA006938, BGIOSGA006939, BGIOSGA006940, BGIOSGA006941, BGIOSGA006942, BGIOSGA006946, BGIOSGA006947, BGIOSGA006948, BGIOSGA006949, BGIOSGA006950, BGIOSGA006951, BGIOSGA006952, BGIOSGA006957, BGIOSGA006958, BGIOSGA006960, BGIOSGA006962,
BGIOSGA006963, BGIOSGA006968, BGIOSGA006969, BGIOSGA006971, BGIOSGA006972, BGIOSGA006973, BGIOSGA006974, BGIOSGA006978, BGIOSGA006979, BGIOSGA006982, BGIOSGA006983, BGIOSGA006984, BGIOSGA006988, BGIOSGA006989, BGIOSGA006991, BGIOSGA006992, BGIOSGA006993, BGIOSGA006994, BGIOSGA006995, BGIOSGA006996, BGIOSGA006997, BGIOSGA006999, BGIOSGA007000, BGIOSGA007001, BGIOSGA007003,
BGIOSGA007004, BGIOSGA007007, BGIOSGA007010, BGIOSGA007011, BGIOSGA007012, BGIOSGA007013, BGIOSGA007015, BGIOSGA007016, BGIOSGA007021, BGIOSGA007022, BGIOSGA007023, BGIOSGA007024, BGIOSGA007026, BGIOSGA007027, BGIOSGA007028, BGIOSGA007029, BGIOSGA007030, BGIOSGA007031, BGIOSGA007033, BGIOSGA007035, BGIOSGA007036, BGIOSGA007037, BGIOSGA007038, BGIOSGA007039, BGIOSGA007040,
BGIOSGA007041, BGIOSGA007042, BGIOSGA007050, BGIOSGA007051, BGIOSGA007052, BGIOSGA007054, BGIOSGA007057, BGIOSGA007058, BGIOSGA007061, BGIOSGA007062, BGIOSGA007065, BGIOSGA007070, BGIOSGA007073, BGIOSGA007079, BGIOSGA007080, BGIOSGA007084, BGIOSGA007087, BGIOSGA007090, BGIOSGA007091, BGIOSGA007092, BGIOSGA007093, BGIOSGA007094, BGIOSGA007095, BGIOSGA007096, BGIOSGA007097,
BGIOSGA007098, BGIOSGA007110, BGIOSGA007123, BGIOSGA007125, BGIOSGA007126, BGIOSGA007127, BGIOSGA007128, BGIOSGA007133, BGIOSGA007134, BGIOSGA007137, BGIOSGA007141, BGIOSGA007142, BGIOSGA007143, BGIOSGA007144, BGIOSGA007145, BGIOSGA007149, BGIOSGA007151, BGIOSGA007152, BGIOSGA007153, BGIOSGA007156, BGIOSGA007157, BGIOSGA007158, BGIOSGA007160, BGIOSGA007161, BGIOSGA007165,
BGIOSGA007168, BGIOSGA007169, BGIOSGA007171, BGIOSGA007173, BGIOSGA007175, BGIOSGA007177, BGIOSGA007180, BGIOSGA007182, BGIOSGA007183, BGIOSGA007184, BGIOSGA007185, BGIOSGA007186, BGIOSGA007188, BGIOSGA007191, BGIOSGA007192, BGIOSGA007193, BGIOSGA007195, BGIOSGA007196, BGIOSGA007203, BGIOSGA007204, BGIOSGA007205, BGIOSGA007206, BGIOSGA007207, BGIOSGA007208, BGIOSGA007209,
BGIOSGA007212, BGIOSGA007215, BGIOSGA007216, BGIOSGA007217, BGIOSGA007218, BGIOSGA007219, BGIOSGA007220, BGIOSGA007222, BGIOSGA007224, BGIOSGA007225, BGIOSGA007226, BGIOSGA007227, BGIOSGA007228, BGIOSGA007230, BGIOSGA007233, BGIOSGA007235, BGIOSGA007236, BGIOSGA007238, BGIOSGA007243, BGIOSGA007244, BGIOSGA007246, BGIOSGA007247, BGIOSGA007248, BGIOSGA007251, BGIOSGA007256,
BGIOSGA007257, BGIOSGA007258, BGIOSGA007259, BGIOSGA007264, BGIOSGA007268, BGIOSGA007269, BGIOSGA007271, BGIOSGA007275, BGIOSGA007276, BGIOSGA007277, BGIOSGA007280, BGIOSGA007281, BGIOSGA007284, BGIOSGA007289, BGIOSGA007291, BGIOSGA007292, BGIOSGA007294, BGIOSGA007295, BGIOSGA007296, BGIOSGA007298, BGIOSGA007300, BGIOSGA007303, BGIOSGA007306, BGIOSGA007308, BGIOSGA007309,
BGIOSGA007310, BGIOSGA007312, BGIOSGA007313, BGIOSGA007317, BGIOSGA007318, BGIOSGA007319, BGIOSGA007320, BGIOSGA007322, BGIOSGA007323, BGIOSGA007324, BGIOSGA007326, BGIOSGA007329, BGIOSGA007330, BGIOSGA007331, BGIOSGA007333, BGIOSGA007335, BGIOSGA007336, BGIOSGA007337, BGIOSGA007338, BGIOSGA007339, BGIOSGA007341, BGIOSGA007345, BGIOSGA007347, BGIOSGA007348, BGIOSGA007349,
BGIOSGA007351, BGIOSGA007352, BGIOSGA007353, BGIOSGA007357, BGIOSGA007359, BGIOSGA007360, BGIOSGA007364, BGIOSGA007365, BGIOSGA007367, BGIOSGA007369, BGIOSGA007370, BGIOSGA007371, BGIOSGA007373, BGIOSGA007374, BGIOSGA007375, BGIOSGA007377, BGIOSGA007378, BGIOSGA007380, BGIOSGA007383, BGIOSGA007385, BGIOSGA007386, BGIOSGA007387, BGIOSGA007388, BGIOSGA007392, BGIOSGA007393,
BGIOSGA007398, BGIOSGA007400, BGIOSGA007401, BGIOSGA007402, BGIOSGA007403, BGIOSGA007406, BGIOSGA007412, BGIOSGA007414, BGIOSGA007415, BGIOSGA007416, BGIOSGA007417, BGIOSGA007418, BGIOSGA007420, BGIOSGA007422, BGIOSGA007423, BGIOSGA007424, BGIOSGA007425, BGIOSGA007426, BGIOSGA007427, BGIOSGA007428, BGIOSGA007429, BGIOSGA007430, BGIOSGA007431, BGIOSGA007434, BGIOSGA007435,
BGIOSGA007438, BGIOSGA007441, BGIOSGA007442, BGIOSGA007444, BGIOSGA007445, BGIOSGA007446, BGIOSGA007447, BGIOSGA007450, BGIOSGA007453, BGIOSGA007458, BGIOSGA007459, BGIOSGA007462, BGIOSGA007463, BGIOSGA007465, BGIOSGA007466, BGIOSGA007467, BGIOSGA007475, BGIOSGA007477, BGIOSGA007480, BGIOSGA007484, BGIOSGA007485, BGIOSGA007486, BGIOSGA007488, BGIOSGA007492, BGIOSGA007493,
BGIOSGA007494, BGIOSGA007497, BGIOSGA007498, BGIOSGA007500, BGIOSGA007501, BGIOSGA007502, BGIOSGA007503, BGIOSGA007504, BGIOSGA007507, BGIOSGA007511, BGIOSGA007513, BGIOSGA007515, BGIOSGA007516, BGIOSGA007517, BGIOSGA007519, BGIOSGA007520, BGIOSGA007521, BGIOSGA007523, BGIOSGA007526, BGIOSGA007528, BGIOSGA007530, BGIOSGA007532, BGIOSGA007533, BGIOSGA007534, BGIOSGA007536,
BGIOSGA007537, BGIOSGA007539, BGIOSGA007540, BGIOSGA007543, BGIOSGA007545, BGIOSGA007548, BGIOSGA007549, BGIOSGA007550, BGIOSGA007552, BGIOSGA007553, BGIOSGA007556, BGIOSGA007557, BGIOSGA007558, BGIOSGA007560, BGIOSGA007561, BGIOSGA007562, BGIOSGA007567, BGIOSGA007569, BGIOSGA007570, BGIOSGA007571, BGIOSGA007572, BGIOSGA007576, BGIOSGA007579, BGIOSGA007581, BGIOSGA007582,
BGIOSGA007584, BGIOSGA007587, BGIOSGA007592, BGIOSGA007593, BGIOSGA007595, BGIOSGA007598, BGIOSGA007599, BGIOSGA007600, BGIOSGA007601, BGIOSGA007602, BGIOSGA007604, BGIOSGA007606, BGIOSGA007607, BGIOSGA007608, BGIOSGA007609, BGIOSGA007611, BGIOSGA007612, BGIOSGA007613, BGIOSGA007615, BGIOSGA007616, BGIOSGA007617, BGIOSGA007619, BGIOSGA007620, BGIOSGA007622, BGIOSGA007627,
BGIOSGA007628, BGIOSGA007629, BGIOSGA007633, BGIOSGA007636, BGIOSGA007637, BGIOSGA007638, BGIOSGA007640, BGIOSGA007642, BGIOSGA007644, BGIOSGA007646, BGIOSGA007649, BGIOSGA007650, BGIOSGA007651, BGIOSGA007652, BGIOSGA007655, BGIOSGA007656, BGIOSGA007657, BGIOSGA007658, BGIOSGA007659, BGIOSGA007662, BGIOSGA007663, BGIOSGA007664, BGIOSGA007667, BGIOSGA007671, BGIOSGA007674,
BGIOSGA007675, BGIOSGA007676, BGIOSGA007679, BGIOSGA007681, BGIOSGA007682, BGIOSGA007683, BGIOSGA007690, BGIOSGA007691, BGIOSGA007698, BGIOSGA007699, BGIOSGA007702, BGIOSGA007703, BGIOSGA007704, BGIOSGA007705, BGIOSGA007708, BGIOSGA007709, BGIOSGA007711, BGIOSGA007712, BGIOSGA007713, BGIOSGA007716, BGIOSGA007717, BGIOSGA007719, BGIOSGA007721, BGIOSGA007722, BGIOSGA007723,
BGIOSGA007724, BGIOSGA007727, BGIOSGA007728, BGIOSGA007730, BGIOSGA007733, BGIOSGA007739, BGIOSGA007740, BGIOSGA007741, BGIOSGA007743, BGIOSGA007744, BGIOSGA007747, BGIOSGA007750, BGIOSGA007751, BGIOSGA007756, BGIOSGA007760, BGIOSGA007761, BGIOSGA007762, BGIOSGA007763, BGIOSGA007766, BGIOSGA007767, BGIOSGA007769, BGIOSGA007770, BGIOSGA007772, BGIOSGA007776, BGIOSGA007779,
BGIOSGA007780, BGIOSGA007781, BGIOSGA007782, BGIOSGA007784, BGIOSGA007785, BGIOSGA007788, BGIOSGA007793, BGIOSGA007795, BGIOSGA007797, BGIOSGA007798, BGIOSGA007799, BGIOSGA007800, BGIOSGA007804, BGIOSGA007807, BGIOSGA007808, BGIOSGA007812, BGIOSGA007813, BGIOSGA007817, BGIOSGA007818, BGIOSGA007819, BGIOSGA007820, BGIOSGA007826, BGIOSGA007827, BGIOSGA007830, BGIOSGA007832,
BGIOSGA007834, BGIOSGA007835, BGIOSGA007836, BGIOSGA007838, BGIOSGA007840, BGIOSGA007843, BGIOSGA007844, BGIOSGA007846, BGIOSGA007851, BGIOSGA007853, BGIOSGA007855, BGIOSGA007857, BGIOSGA007859, BGIOSGA007861, BGIOSGA007862, BGIOSGA007865, BGIOSGA007870, BGIOSGA007872, BGIOSGA007873, BGIOSGA007875, BGIOSGA007876, BGIOSGA007877, BGIOSGA007880, BGIOSGA007881, BGIOSGA007882,
BGIOSGA007883, BGIOSGA007884, BGIOSGA007885, BGIOSGA007886, BGIOSGA007887, BGIOSGA007888, BGIOSGA007889, BGIOSGA007894, BGIOSGA007895, BGIOSGA007900, BGIOSGA007902, BGIOSGA007903, BGIOSGA007908, BGIOSGA007911, BGIOSGA007912, BGIOSGA007913, BGIOSGA007914, BGIOSGA007916, BGIOSGA007919, BGIOSGA007920, BGIOSGA007925, BGIOSGA007926, BGIOSGA007927, BGIOSGA007929, BGIOSGA007930,
BGIOSGA007932, BGIOSGA007936, BGIOSGA007942, BGIOSGA007948, BGIOSGA007949, BGIOSGA007950, BGIOSGA007954, BGIOSGA007956, BGIOSGA007959, BGIOSGA007961, BGIOSGA007963, BGIOSGA007965, BGIOSGA007966, BGIOSGA007967, BGIOSGA007970, BGIOSGA007975, BGIOSGA007976, BGIOSGA007977, BGIOSGA007979, BGIOSGA007980, BGIOSGA007985, BGIOSGA007986, BGIOSGA007987, BGIOSGA007988, BGIOSGA007993,
BGIOSGA007996, BGIOSGA008003, BGIOSGA008005, BGIOSGA008016, BGIOSGA008019, BGIOSGA008020, BGIOSGA008021, BGIOSGA008023, BGIOSGA008024, BGIOSGA008033, BGIOSGA008035, BGIOSGA008038, BGIOSGA008040, BGIOSGA008041, BGIOSGA008047, BGIOSGA008050, BGIOSGA008051, BGIOSGA008054, BGIOSGA008057, BGIOSGA008063, BGIOSGA008069, BGIOSGA008070, BGIOSGA008071, BGIOSGA008072, BGIOSGA008073,
BGIOSGA008075, BGIOSGA008076, BGIOSGA008080, BGIOSGA008087, BGIOSGA008089, BGIOSGA008091, BGIOSGA008092, BGIOSGA008093, BGIOSGA008096, BGIOSGA008099, BGIOSGA008100, BGIOSGA008102, BGIOSGA008109, BGIOSGA008111, BGIOSGA008113, BGIOSGA008117, BGIOSGA008120, BGIOSGA008121, BGIOSGA008125, BGIOSGA008126, BGIOSGA008129, BGIOSGA008132, BGIOSGA008133, BGIOSGA008136, BGIOSGA008137,
BGIOSGA008138, BGIOSGA008140, BGIOSGA008142, BGIOSGA008147, BGIOSGA008154, BGIOSGA008156, BGIOSGA008157, BGIOSGA008158, BGIOSGA008161, BGIOSGA008162, BGIOSGA008167, BGIOSGA008179, BGIOSGA008180, BGIOSGA008185, BGIOSGA008186, BGIOSGA008187, BGIOSGA008189, BGIOSGA008191, BGIOSGA008193, BGIOSGA008197, BGIOSGA008198, BGIOSGA008199, BGIOSGA008203, BGIOSGA008204, BGIOSGA008205,
BGIOSGA008207, BGIOSGA008210, BGIOSGA008211, BGIOSGA008214, BGIOSGA008225, BGIOSGA008226, BGIOSGA008228, BGIOSGA008229, BGIOSGA008230, BGIOSGA008232, BGIOSGA008237, BGIOSGA008239, BGIOSGA008251, BGIOSGA008252, BGIOSGA008259, BGIOSGA008262, BGIOSGA008264, BGIOSGA008267, BGIOSGA008268, BGIOSGA008271, BGIOSGA008273, BGIOSGA008275, BGIOSGA008278, BGIOSGA008279, BGIOSGA008281,
BGIOSGA008282, BGIOSGA008283, BGIOSGA008284, BGIOSGA008286, BGIOSGA008288, BGIOSGA008290, BGIOSGA008292, BGIOSGA008295, BGIOSGA008298, BGIOSGA008299, BGIOSGA008300, BGIOSGA008302, BGIOSGA008304, BGIOSGA008308, BGIOSGA008309, BGIOSGA008314, BGIOSGA008315, BGIOSGA008316, BGIOSGA008318, BGIOSGA008320, BGIOSGA008326, BGIOSGA008327, BGIOSGA008328, BGIOSGA008329, BGIOSGA008330,
BGIOSGA008331, BGIOSGA008332, BGIOSGA008335, BGIOSGA008338, BGIOSGA008339, BGIOSGA008342, BGIOSGA008343, BGIOSGA008350, BGIOSGA008351, BGIOSGA008356, BGIOSGA008361, BGIOSGA008364, BGIOSGA008365, BGIOSGA008366, BGIOSGA008372, BGIOSGA008374, BGIOSGA008375, BGIOSGA008376, BGIOSGA008379, BGIOSGA008380, BGIOSGA008381, BGIOSGA008382, BGIOSGA008383, BGIOSGA008384, BGIOSGA008388,
BGIOSGA008389, BGIOSGA008390, BGIOSGA008392, BGIOSGA008396, BGIOSGA008405, BGIOSGA008406, BGIOSGA008409, BGIOSGA008410, BGIOSGA008411, BGIOSGA008412, BGIOSGA008413, BGIOSGA008414, BGIOSGA008416, BGIOSGA008417, BGIOSGA008418, BGIOSGA008420, BGIOSGA008421, BGIOSGA008424, BGIOSGA008426, BGIOSGA008427, BGIOSGA008429, BGIOSGA008430, BGIOSGA008431, BGIOSGA008432, BGIOSGA008434,
BGIOSGA008436, BGIOSGA008437, BGIOSGA008438, BGIOSGA008440, BGIOSGA008441, BGIOSGA008442, BGIOSGA008443, BGIOSGA008444, BGIOSGA008446, BGIOSGA008447, BGIOSGA008448, BGIOSGA008449, BGIOSGA008451, BGIOSGA008452, BGIOSGA008453, BGIOSGA008454, BGIOSGA008455, BGIOSGA008458, BGIOSGA008461, BGIOSGA008462, BGIOSGA008470, BGIOSGA008471, BGIOSGA008473, BGIOSGA008476, BGIOSGA008477,
BGIOSGA008478, BGIOSGA008480, BGIOSGA008490, BGIOSGA008491, BGIOSGA008495, BGIOSGA008498, BGIOSGA008499, BGIOSGA008501, BGIOSGA008503, BGIOSGA008509, BGIOSGA008510, BGIOSGA008511, BGIOSGA008512, BGIOSGA008513, BGIOSGA008519, BGIOSGA008520, BGIOSGA008521, BGIOSGA008524, BGIOSGA008526, BGIOSGA008527, BGIOSGA008529, BGIOSGA008530, BGIOSGA008534, BGIOSGA008535, BGIOSGA008537,
BGIOSGA008538, BGIOSGA008539, BGIOSGA008542, BGIOSGA008544, BGIOSGA008548, BGIOSGA008550, BGIOSGA008551, BGIOSGA008553, BGIOSGA008561, BGIOSGA008563, BGIOSGA008568, BGIOSGA008569, BGIOSGA008572, BGIOSGA008576, BGIOSGA008578, BGIOSGA008580, BGIOSGA008582, BGIOSGA008585, BGIOSGA008587, BGIOSGA008589, BGIOSGA008593, BGIOSGA008594, BGIOSGA008595, BGIOSGA008596, BGIOSGA008604,
BGIOSGA008605, BGIOSGA008606, BGIOSGA008608, BGIOSGA008610, BGIOSGA008611, BGIOSGA008613, BGIOSGA008617, BGIOSGA008618, BGIOSGA008620, BGIOSGA008623, BGIOSGA008626, BGIOSGA008629, BGIOSGA008630, BGIOSGA008631, BGIOSGA008633, BGIOSGA008635, BGIOSGA008636, BGIOSGA008637, BGIOSGA008638, BGIOSGA008639, BGIOSGA008641, BGIOSGA008643, BGIOSGA008644, BGIOSGA008645, BGIOSGA008647,
BGIOSGA008649, BGIOSGA008652, BGIOSGA008659, BGIOSGA008660, BGIOSGA008661, BGIOSGA008664, BGIOSGA008665, BGIOSGA008668, BGIOSGA008669, BGIOSGA008672, BGIOSGA008673, BGIOSGA008674, BGIOSGA008677, BGIOSGA008678, BGIOSGA008680, BGIOSGA008683, BGIOSGA008687, BGIOSGA008691, BGIOSGA008693, BGIOSGA008696, BGIOSGA008701, BGIOSGA008704, BGIOSGA008706, BGIOSGA008711, BGIOSGA008714,
BGIOSGA008715, BGIOSGA008718, BGIOSGA008720, BGIOSGA008721, BGIOSGA008723, BGIOSGA008725, BGIOSGA008727, BGIOSGA008730, BGIOSGA008737, BGIOSGA008739, BGIOSGA008740, BGIOSGA008741, BGIOSGA008744, BGIOSGA008747, BGIOSGA008751, BGIOSGA008754, BGIOSGA008756, BGIOSGA008763, BGIOSGA008764, BGIOSGA008765, BGIOSGA008766, BGIOSGA008773, BGIOSGA008776, BGIOSGA008778, BGIOSGA008780

Regulon: BGIOSGA016321 targets
